EMBL GEMs Sphingomonas melonis TY: Cofactor and Prosthetic Group Biosynthesis
Organism: Sphingomonas melonis TY
129 reactions and 93 genes.
The model file names no subsystems; reactions are grouped by the subsystem or pathway that their identifiers have in BiGG, VMH, KEGG or MetaCyc, so a group may be only a fragment of its pathway.

- 4-amino-4-deoxychorismate => 4-Aminobenzoate + H+ + Pyruvate in the cytosol. 4-aminobenzoate synthase (EC 4.1.3.38), encoded by WP_017979026.1.
- 4-Aminobenzoate + 6-hydroxymethyl-dihydropterin pyrophosphate => Dihydropteroate + Diphosphate in the cytosol. Dihydropteroate synthase (EC 2.5.1.15), encoded by WP_017980103.1.
- ATP + Dihydropteroate + L-Glutamate => ADP + 7,8-Dihydrofolate + H+ + Phosphate in the cytosol. Dihydrofolate synthase (EC 6.3.2.17), encoded by WP_017978636.1.
- 7,8-Dihydrofolate + H+ + NADPH <=> NADP+ + 5,6,7,8-Tetrahydrofolate in the cytosol. Dihydrofolate reductase (EC 1.5.1.3), encoded by WP_017979356.1.
- 2-Demethylmenaquinone 8 + S-Adenosyl-L-methionine => S-Adenosyl-L-homocysteine + H+ + Menaquinone 8 in the cytosol. S-adenosylmethione:2-demethylmenaquinone methyltransferase, encoded by WP_017978390.1.
- L-Aspartate + Menaquinone 8 => H+ + Iminoaspartate + Menaquinol 8 in the cytosol. L-aspartate oxidase, encoded by WP_070240763.1.
- Dihydroxyacetone phosphate + Iminoaspartate => 2 H2O + Phosphate + Quinolinate in the cytosol. Quinolinate synthase (EC 2.5.1.72), encoded by WP_017978336.1.
- 2 H+ + 5-Phospho-alpha-D-ribose 1-diphosphate + Quinolinate => CO2 + Nicotinate D-ribonucleotide + Diphosphate in the cytosol. Nicotinate-nucleotide diphosphorylase (carboxylating) (EC 2.4.2.19), encoded by WP_017978338.1.
- L-Aspartate + H+ => Beta-Alanine + CO2 in the cytosol. Aspartate 1-decarboxylase (EC 4.1.1.15), no gene assigned.
- Beta-Alanine + ATP + (R)-Pantoate => AMP + H+ + (R)-Pantothenate + Diphosphate in the cytosol. Pantothenate synthase (EC 6.3.2.1), encoded by WP_024310422.1.
- ATP + (R)-Pantothenate => D-4'-Phosphopantothenate + ADP + H+ in the cytosol. Pantothenate kinase (EC 2.7.1.33), encoded by WP_017979167.1.
- D-4'-Phosphopantothenate + CTP + L-Cysteine => N-((R)-4-Phosphopantothenoyl)-L-cysteine + CMP + H+ + Diphosphate in the cytosol. Phosphopantothenate-cysteine ligase (EC 6.3.2.5), encoded by WP_017978387.1.
- N-((R)-4-Phosphopantothenoyl)-L-cysteine + H+ => CO2 + Pantetheine 4'-phosphate in the cytosol. Phosphopantothenoylcysteine decarboxylase (EC 4.1.1.36), encoded by WP_017978387.1.
- ATP + H+ + Pantetheine 4'-phosphate => Dephospho-CoA + Diphosphate in the cytosol. Pantetheine-phosphate adenylyltransferase (EC 2.7.7.3), encoded by WP_017979931.1.
- ATP + Dephospho-CoA => ADP + CoA + H+ in the cytosol. Dephospho-CoA kinase (EC 2.7.1.24), encoded by WP_017980522.1.
- L-Aspartate + Ubiquinone-8 => H+ + Iminoaspartate + Ubiquinol-8 in the cytosol. L-aspartate oxidase, encoded by WP_070240763.1.
- L-Aspartate + Fumarate => H+ + Iminoaspartate + Succinate in the cytosol. L-aspartate oxidase (EC 1.5.99), encoded by WP_070240763.1.
- L-Aspartate + O2 => H+ + Hydrogen peroxide + Iminoaspartate in the cytosol. L-aspartate oxidase (EC 1.4.3.16), encoded by WP_070240763.1.
- L-Cysteine + Dethiobiotin => L-Alanine + Biotin + 2 H+ in the cytosol. Biotin synthase (ala-L producing), encoded by WP_017980616.1.
- L-Alanine + Pyridoxal 5'-phosphate => Pyridoxamine 5'-phosphate + Pyruvate in the cytosol. Alanine transaminase, encoded by WP_017979108.1.
- H2O + Pyridoxamine 5'-phosphate => Phosphate + Pyridoxamine in the cytosol. Hypothetical enyme (EC 3.1.3.74), no gene assigned.
- H2O + O2 + Pyridoxamine 5'-phosphate => Hydrogen peroxide + Ammonium + Pyridoxal 5'-phosphate in the cytosol. Pyridoxamine 5'-phosphate oxidase (EC 1.4.3.5), encoded by WP_017979899.1.
- D-Alanine + Pyridoxal 5'-phosphate => Pyridoxamine 5'-phosphate + Pyruvate in the cytosol. D-alanine transaminase, encoded by WP_017979108.1.
- H2O + Pyridoxal 5'-phosphate => Phosphate + Pyridoxal in the cytosol. Pyridoxal 5-phosphate phosphatase (EC 3.1.3.74), encoded by WP_017977636.1.
- ATP + Pyridoxal => ADP + H+ + Pyridoxal 5'-phosphate in the cytosol. Pyridoxal kinase (EC 2.7.1.35), no gene assigned.
- Dethiobiotin + 2 Sulfur <=> Biotin + Hydrogen sulfide in the cytosol. Biotin synthase (EC 2.8.1.6), no gene assigned.
- S-Adenosyl-L-methionine + Dethiobiotin + Sulfur => Biotin + 5'-Deoxyadenosine + H+ + L-Methionine in the cytosol. Biotin synthase (EC 2.8.1.6), encoded by WP_017980616.1.
- 5'-Deoxyadenosine + H2O => 5'-deoxyribose + Adenine in the cytosol. 5'-deoxyadenosine nuclosidase, no gene assigned.
- GTP + H2O => Cyclic pyranopterin monophosphate + Diphosphate in the cytosol. Cyclic pyranopterin monophosphate synthase (EC 4.1.99.18), no gene assigned.
- Cyclic pyranopterin monophosphate + Cu2+ + 2 MoaD Protein with thiocarboxylate => 5 H+ + 2 MoaD Protein with carboxylate + Molybdopterin in the cytosol. Molybdopterin synthase, encoded by WP_017977917.1 and WP_020486402.1.
- ATP + H+ + MoaD Protein with carboxylate => MoaD Protein with bound AMP + Diphosphate in the cytosol. Molybdopterin synthase sulfurylase, encoded by WP_017978383.1.
- IscS with bound sulfur + MoaD Protein with bound AMP + NADH => AMP + IscS sulfur acceptor protein + MoaD Protein with thiocarboxylate + NAD+ in the cytosol. MoaD sulfuration (nadh, assumed), encoded by WP_017977878.1 and WP_020486402.1.
- L-Cysteine + IscS sulfur acceptor protein => L-Alanine + IscS with bound sulfur in the cytosol. ISC Cysteine desulfuration, encoded by WP_017977878.1.
- ATP + Dehydroglycine + 1-deoxy-D-xylulose 5-phosphate + H+ + IscS with bound sulfur + NADPH => 4-Methyl-5-(2-phosphoethyl)-thiazole + AMP + CO2 + 2 H2O + IscS sulfur acceptor protein + NADP+ + Diphosphate in the cytosol. Thiazole phosphate synthesis, no gene assigned.
- 2-Methyl-4-amino-5-hydroxymethylpyrimidine diphosphate + 4-Methyl-5-(2-phosphoethyl)-thiazole + H+ => Diphosphate + Thiamin monophosphate in the cytosol. Thiamine-phosphate diphosphorylase (EC 2.5.1.3), encoded by WP_017980106.1.
- ATP + Thiamin monophosphate => ADP + Thiamine diphosphate in the cytosol. Thiamine-phosphate kinase (EC 2.7.4.16), no gene assigned.
- ATP + H+ + Molybdopterin => Adenylated molybdopterin + Diphosphate in the cytosol. Molybdopterin adenylyltransferase (EC 2.7.7.75), encoded by WP_017978628.1.
- Molybdenum cofactor + Adenylated molybdopterin => AMP + Bis-molybdenum cofactor + Cu2+ in the cytosol. Bis-molybdenum cofactor synthase, encoded by WP_017979153.1.
- Bis-molybdenum cofactor + GTP + H+ => Bis-molybdopterin mono-guanine dinucleotide + Diphosphate in the cytosol. Bis-molybdopterin guanine dinucleotide synthase (single GDP), encoded by WP_081609122.1.
- Bis-molybdopterin mono-guanine dinucleotide + GTP + H+ => Bis-molybdopterin guanine dinucleotide + Diphosphate in the cytosol. Bis-molybdopterin guanine dinucleotide synthase, encoded by WP_081609122.1.
- 2 H+ + Molybdate + Adenylated molybdopterin => AMP + Cu2+ + H2O + Molybdenum cofactor in the cytosol. Molybdenum cofactor synthase, encoded by WP_017979153.1.
- D-Ribulose 5-phosphate => 3,4-dihydroxy-2-butanone 4-phosphate + Formate + H+ in the cytosol. 3,4-Dihydroxy-2-butanone-4-phosphate synthase (EC 4.1.99.12), encoded by WP_017980280.1 or WP_017980530.1.
- 4-(1-D-Ribitylamino)-5-aminouracil + 3,4-dihydroxy-2-butanone 4-phosphate => 6,7-Dimethyl-8-(1-D-ribityl)lumazine + 2 H2O + Phosphate in the cytosol. Riboflavin synthase (EC 2.5.1.78), encoded by WP_017980281.1.
- 2 6,7-Dimethyl-8-(1-D-ribityl)lumazine => 4-(1-D-Ribitylamino)-5-aminouracil + Riboflavin in the cytosol. Riboflavin synthase (EC 2.5.1.9), encoded by WP_017980281.1.
- ATP + Riboflavin => ADP + FMN + H+ in the cytosol. Riboflavin kinase (EC 2.7.1.26), encoded by WP_017977572.1 or WP_017980497.1.
- ATP + FMN + H+ => FAD + Diphosphate in the cytosol. FMN adenylyltransferase (EC 2.7.7.2), encoded by WP_017977572.1.
- FMN + H+ + NADH => Reduced FMN + NAD+ in the cytosol. FMN reductase (EC 1.5.1.42), encoded by WP_017977860.1 or WP_017980384.1.
- FMN + H+ + NADPH => Reduced FMN + NADP+ in the cytosol. FMN reductase (EC 1.5.1.39), encoded by WP_017980384.1.
- H+ + O-Succinylbenzoyl-CoA => 1,4-dihydroxy-2-napthoyl-CoA + H2O in the cytosol. 1,4-dihydroxy-2-napthoyl-CoA synthase, no gene assigned.
- 1,4-dihydroxy-2-napthoyl-CoA + H2O => CoA + 1,4-Dihydroxy-2-naphthoate + H+ in the cytosol. 1,4-dihydroxy-2-napthoyl-CoA thioesterase, encoded by WP_017980653.1.
- 1,4-Dihydroxy-2-naphthoate + H+ + All-trans-Octaprenyl diphosphate => 2-Demethylmenaquinol 8 + CO2 + Diphosphate in the cytosol. 1,4-dihydroxy-2-naphthoate octaprenyltransferase (EC 2.5.1.74), no gene assigned.
- 2-Demethylmenaquinol 8 + S-Adenosyl-L-methionine => S-Adenosyl-L-homocysteine + H+ + Menaquinol 8 in the cytosol. S-adenosylmethione:2-demthylmenaquinole methyltransferase (menaquinone 8) (EC 2.1.1.163), encoded by WP_017978390.1.
- ATP + 1-deoxy-D-xylulose => ADP + 1-deoxy-D-xylulose 5-phosphate + H+ in the cytosol. 1-Deoxy-D-xylulose kinase (EC 2.7.1), encoded by WP_062125951.1.
- 1-deoxy-D-xylulose 5-phosphate + H+ + NADPH => 2-C-methyl-D-erythritol 4-phosphate + NADP+ in the cytosol. 1-deoxy-D-xylulose reductoisomerase (EC 1.1.1.267), encoded by WP_070240759.1.
- 2-C-methyl-D-erythritol 4-phosphate + CTP + H+ => 4-(cytidine 5'-diphospho)-2-C-methyl-D-erythritol + Diphosphate in the cytosol. 2-C-methyl-D-erythritol 4-phosphate cytidylyltransferase (EC 2.7.7.60), encoded by WP_017978836.1.
- 4-(cytidine 5'-diphospho)-2-C-methyl-D-erythritol + ATP => 2-phospho-4-(cytidine 5'-diphospho)-2-C-methyl-D-erythritol + ADP + H+ in the cytosol. 4-(cytidine 5'-diphospho)-2-C-methyl-D-erythritol kinase (EC 2.7.1.148), encoded by WP_017978890.1.
- 2-phospho-4-(cytidine 5'-diphospho)-2-C-methyl-D-erythritol => 2-C-methyl-D-erythritol 2,4-cyclodiphosphate + CMP in the cytosol. 2-C-methyl-D-erythritol 2,4-cyclodiphosphate synthase (EC 4.6.1.12), encoded by WP_017978836.1.
- 2-C-methyl-D-erythritol 2,4-cyclodiphosphate + NADH => 1-hydroxy-2-methyl-2-(E)-butenyl 4-diphosphate + H2O + NAD+ in the cytosol. 2C-methyl-D-erythritol 2,4 cyclodiphosphate dehydratase, encoded by WP_062127021.1.
- H+ + 1-hydroxy-2-methyl-2-(E)-butenyl 4-diphosphate + NADH => Dimethylallyl diphosphate + H2O + NAD+ in the cytosol. 1-hydroxy-2-methyl-2-(E)-butenyl 4-diphosphate reductase (dmpp) (EC 1.17.1.2), encoded by WP_017980043.1 or WP_020486448.1.
- Dimethylallyl diphosphate + Isopentenyl diphosphate => Geranyl diphosphate + Diphosphate in the cytosol. Dimethylallyltranstransferase (EC 2.5.1.1), encoded by WP_017977793.1 or WP_017979930.1.
- Geranyl diphosphate + Isopentenyl diphosphate => Farnesyl diphosphate + Diphosphate in the cytosol. Geranyltranstransferase (EC 2.5.1.10), encoded by WP_017977793.1 or WP_017979930.1 or WP_024310434.1.
- Farnesyl diphosphate + H2O + Protoheme => Heme O + Diphosphate in the cytosol. Heme O synthase (EC 2.5.1.-), encoded by WP_017980208.1.
- Farnesyl diphosphate + 5 Isopentenyl diphosphate => All-trans-Octaprenyl diphosphate + 5 Diphosphate in the cytosol. Octaprenyl pyrophosphate synthase (EC 2.5.1.90), encoded by WP_017977793.1.
- Farnesyl diphosphate + 8 Isopentenyl diphosphate => 8 Diphosphate + Undecaprenyl diphosphate in the cytosol. Undecaprenyl diphosphate synthase (EC 2.5.1, 2.5.1.31, 2.5.1.), encoded by WP_020486453.1.
- H+ + 1-hydroxy-2-methyl-2-(E)-butenyl 4-diphosphate + NADH => H2O + Isopentenyl diphosphate + NAD+ in the cytosol. 1-hydroxy-2-methyl-2-(E)-butenyl 4-diphosphate reductase (ipdp) (EC 1.17.1.2), encoded by WP_017980043.1 or WP_020486448.1.
- 1-deoxy-D-xylulose 5-phosphate + NAD+ + O-Phospho-4-hydroxy-L-threonine => CO2 + H+ + 2 H2O + NADH + Pyridoxine 5'-phosphate + Phosphate in the cytosol. Pyridoxine 5'-phosphate synthase, no gene assigned.
- O2 + Pyridoxine 5'-phosphate => Hydrogen peroxide + Pyridoxal 5'-phosphate in the cytosol. Pyridoxine 5'-phosphate oxidase (EC 1.4.3.5), encoded by WP_017979899.1.
- H2O + Pyridoxine 5'-phosphate => Phosphate + Pyridoxine in the cytosol. Pyridoxine 5-phosphate phosphatase (EC 3.1.3.74), encoded by WP_017977636.1.
- ATP + Pyridoxine => ADP + H+ + Pyridoxine 5'-phosphate in the cytosol. Pyridoxine kinase (EC 2.7.1.35), no gene assigned.
- D-Erythrose 4-phosphate + H2O + NAD+ <=> 4-Phospho-D-erythronate + 2 H+ + NADH in the cytosol. Erythrose 4-phosphate dehydrogenase (EC 1.2.1.72), encoded by WP_020486529.1.
- 4-Phospho-D-erythronate + NAD+ <=> H+ + NADH + 2-Oxo-3-hydroxy-4-phosphobutanoate in the cytosol. Erythronate 4-phosphate (4per) dehydrogenase (EC 1.1.1.290), no gene assigned.
- L-Glutamate + 2-Oxo-3-hydroxy-4-phosphobutanoate <=> 2-Oxoglutarate + O-Phospho-4-hydroxy-L-threonine in the cytosol. O-Phospho-4-hydroxy-L-threonine:2-oxoglutarate aminotransferase (EC 2.6.1.52), no gene assigned.
- H2O + O-Phospho-4-hydroxy-L-threonine => 4-Hydroxy-L-threonine + Phosphate in the cytosol. 4-Hydroxy-L-threonine synthase (EC 4.2.3.1), encoded by WP_017980217.1.
- ATP + GDP => AMP + H+ + Guanosine 3',5'-bis(diphosphate) in the cytosol. GDP diphosphokinase (EC 2.7.6.5), encoded by WP_017980336.1.
- H2O + Guanosine 3',5'-bis(diphosphate) => GDP + Diphosphate in the cytosol. Guanosine-3',5'-bis(diphosphate) 3'-diphosphatase (EC 3.1.7.2), encoded by WP_017980336.1.
- ATP + L-Cysteine + L-Glutamate => ADP + Gamma-L-Glutamyl-L-cysteine + H+ + Phosphate in the cytosol. Gamma-glutamylcysteine synthetase (EC 6.3.2.2), no gene assigned.
- ATP + Gamma-L-Glutamyl-L-cysteine + Glycine => ADP + Reduced glutathione + H+ + Phosphate in the cytosol. Glutathione synthetase (EC 6.3.2.3), encoded by WP_017980033.1.
- Formaldehyde + Reduced glutathione <=> Hydroxymethylglutathione in the cytosol. Formaldehyde glutathione ligase (spontaneous) (EC 4.4.1.22), spontaneous (no gene).
- Hydroxymethylglutathione + NAD+ <=> S-Formylglutathione + H+ + NADH in the cytosol. Formaldehyde dehydrogenase (EC 1.1.1, 1.1.1.284), encoded by WP_017979280.1 or WP_017980840.1 or WP_062127096.1.
- S-Formylglutathione + H2O => Formate + Reduced glutathione + H+ in the cytosol. S-Formylglutathione hydralase (EC 3.1.2.12), encoded by WP_017979283.1 or WP_062126555.1.
- Oxidized glutathione + H+ + NADPH <=> 2 Reduced glutathione + NADP+ in the cytosol. Glutathione oxidoreductase (EC 1.8.1.7), encoded by WP_017977718.1.
- Reduced glutathione + H2O => Cys-Gly + L-Glutamate in the periplasm. Glutathione hydralase (periplasmic) (EC 3.4.19, 3.4.19.13), encoded by WP_017979799.1.
- GTP + H2O => 2-Amino-4-hydroxy-6-(erythro-1,2,3-trihydroxypropyl)dihydropteridine triphosphate + Formate + H+ in the cytosol. GTP cyclohydrolase I (EC 3.5.4.16), encoded by WP_017977579.1 or WP_017979357.1.
- 2-Amino-4-hydroxy-6-(erythro-1,2,3-trihydroxypropyl)dihydropteridine triphosphate + H2O => Dihydroneopterin monophosphate + H+ + Diphosphate in the cytosol. Dihydroneopterin triphosphate pyrophosphatase (EC 3.6.1.67), encoded by WP_017977835.1 or WP_017978927.1 or WP_017980466.1 or WP_018250823.1.
- Dihydroneopterin monophosphate + H2O => Dihydroneopterin + Phosphate in the cytosol. Dihydroneopterin monophosphate dephosphorylase (EC 3.6.1.-), encoded by WP_017978927.1 or WP_017980466.1.
- Dihydroneopterin <=> 6-hydroxymethyl dihydropterin + Glycolaldehyde in the cytosol. Dihydroneopterin aldolase reversible (EC 4.1.2.25), encoded by WP_017979095.1 or WP_017979355.1.
- 6-hydroxymethyl dihydropterin + ATP => 6-hydroxymethyl-dihydropterin pyrophosphate + AMP + H+ in the cytosol. 6-hydroxymethyl-dihydropterin pyrophosphokinase (EC 2.7.6.3), no gene assigned.
- GTP + 3 H2O => 2,5-Diamino-6-(ribosylamino)-4-(3H)-pyrimidinone 5'-phosphate + Formate + 2 H+ + Diphosphate in the cytosol. GTP cyclohydrolase II (25drapp) (EC 3.5.4.25), encoded by WP_017980280.1 or WP_017980530.1.
- 2,5-Diamino-6-(ribosylamino)-4-(3H)-pyrimidinone 5'-phosphate + H+ + H2O => 5-Amino-6-(5'-phosphoribosylamino)uracil + Ammonium in the cytosol. Diaminohydroxyphosphoribosylaminopryrimidine deaminase (25drapp) (EC 3.5.4.26), encoded by WP_017980278.1.
- 5-Amino-6-(5'-phosphoribosylamino)uracil + H+ + NADPH => 5-Amino-6-(5'-phosphoribitylamino)uracil + NADP+ in the cytosol. 5-amino-6-(5-phosphoribosylamino)uracil reductase (EC 1.1.1.193), encoded by WP_017980278.1.
- 5-Amino-6-(5'-phosphoribitylamino)uracil + H2O => 4-(1-D-Ribitylamino)-5-aminouracil + Phosphate in the cytosol. Pyrimidine phosphatase (EC 3.1.3.-), no gene assigned.
- ATP + GTP => AMP + Guanosine 3'-diphosphate 5'-triphosphate + H+ in the cytosol. GTP diphosphokinase (EC 2.7.6.5), encoded by WP_017980336.1 or WP_082824951.1.
- Guanosine 3'-diphosphate 5'-triphosphate + H2O => GTP + Diphosphate in the cytosol. Guanosine 3'-diphosphate 5'-triphosphate 3'-diphosphatase (EC 3.1.7.2), encoded by WP_017980336.1.
- 4-Amino-5-hydroxymethyl-2-methylpyrimidine + ATP => 4-Amino-2-methyl-5-phosphomethylpyrimidine + ADP + H+ in the cytosol. Hydroxymethylpyrimidine kinase (ATP) (EC 2.7.1.49), encoded by WP_017980106.1.
- 4-Amino-2-methyl-5-phosphomethylpyrimidine + ATP => 2-Methyl-4-amino-5-hydroxymethylpyrimidine diphosphate + ADP in the cytosol. Phosphomethylpyrimidine kinase (EC 2.7.4.7), encoded by WP_017980106.1.
- H+ + Octanoyl-ACP (n-C8:0ACP) => Acyl carrier protein + Octanoate (protein bound) in the cytosol. Lipoyl(octanoyl) transferase, encoded by WP_017979985.1.
- [4Fe-4S] iron-sulfur cluster + 2 S-Adenosyl-L-methionine + H+ + NAD+ + Octanoate (protein bound) => [2Fe-2S] iron-sulfur cluster + 2 5'-Deoxyadenosine + 2 Fe2+ + Lipoate (protein bound) + 2 L-Methionine + NADH in the cytosol. Lipoate synthase, encoded by WP_017978840.1.
- [2Fe-2S] iron-sulfur cluster + S-Adenosyl-L-methionine + Dethiobiotin => [2Fe-1S] desulfurated iron-sulfur cluster + Biotin + 5'-Deoxyadenosine + H+ + L-Methionine in the cytosol. Biotin synthase, encoded by WP_017980616.1.
- [2Fe-1S] desulfurated iron-sulfur cluster + ATP + H2O + SufBCD scaffold complex + SufSE with bound sulfur => ADP + 5 H+ + Phosphate + SufBCD with bound [2Fe-2S] cluster + SufSE sulfur acceptor complex in the cytosol. SUF [2Fe-2S] regeneration, encoded by WP_017978220.1 and WP_017978359.1 and WP_017978360.1 and WP_017978361.1 and WP_017978362.1.
- ATP + FADH2 + 2 Fe2+ + H2O + SufBCD with bound [2Fe-2S] cluster + 2 SufSE with bound sulfur => ADP + FAD + 7 H+ + Phosphate + SufBCD with two bound [2Fe-2S] clusters + 2 SufSE sulfur acceptor complex in the cytosol. SUF [2Fe-2S] Synthesis II, no gene assigned.
- FADH2 + 2 H+ + SufBCD with two bound [2Fe-2S] clusters => FAD + SufBCD with bound [4Fe-4S] cluster in the cytosol. SUF [4Fe-4S] Reduction, encoded by WP_017978359.1 and WP_017978360.1 and WP_017978361.1.
- 4 H+ + SufBCD with bound [4Fe-4S] cluster => [4Fe-4S] iron-sulfur cluster + SufBCD scaffold complex in the cytosol. SUF [4Fe-4S] Transfer, encoded by WP_017978359.1 and WP_017978360.1 and WP_017978361.1 and WP_017978364.1.
- L-Cysteine + SufSE sulfur acceptor complex => L-Alanine + SufSE with bound sulfur in the cytosol. SUF Cysteine desulfuration, encoded by WP_017978220.1 and WP_017978362.1.
- 4 H+ + SufBCD with bound [2Fe-2S] cluster => [2Fe-2S] iron-sulfur cluster + SufBCD scaffold complex in the cytosol. SUF [2Fe-2S] Transfer, encoded by WP_017978359.1 and WP_017978360.1 and WP_017978361.1 and WP_017978364.1.
- Fe2+ + Protoporphyrin => 2 H+ + Protoheme in the cytosol. Ferrochelatase (EC 4.99.1.1), encoded by WP_017980314.1.
- Fe2+ + Sirohydrochlorin => 3 H+ + Siroheme in the cytosol. Sirohydrochlorin ferrochelatase (EC 4.99.1.4), encoded by WP_024310288.1.
- 3-Methyl-2-oxobutanoate + H2O + 5,10-Methylenetetrahydrofolate => 2-Dehydropantoate + 5,6,7,8-Tetrahydrofolate in the cytosol. 3-methyl-2-oxobutanoate hydroxymethyltransferase (EC 2.1.2.11), encoded by WP_017979294.1.
- 2-Dehydropantoate + H+ + NADPH => NADP+ + (R)-Pantoate in the cytosol. 2-dehydropantoate 2-reductase (EC 1.1.1.169), no gene assigned.
- H2O + NAD+ => AMP + 2 H+ + NMN in the cytosol. NAD diphosphatase (EC 3.6.1.9), encoded by WP_017980251.1.
- ATP + H+ + NMN => NAD+ + Diphosphate in the cytosol. Nicotinamide-nucleotide adenylyltransferase (EC 2.7.7.18), encoded by WP_017979456.1.
- ATP + NAD+ => ADP + H+ + NADP+ in the cytosol. NAD kinase (EC 2.7.1.23), encoded by WP_017978688.1.
- H2O + NAD+ => ADPribose + H+ + Nicotinamide in the cytosol. NAD nucleosidase (EC 3.5.1.-), no gene assigned.
- H2O + Nicotinamide => Nicotinate + Ammonium in the cytosol. Nicotinamidase (EC 3.5.1.19), encoded by WP_017978230.1.
- ATP + H2O + Nicotinate + 5-Phospho-alpha-D-ribose 1-diphosphate => ADP + Nicotinate D-ribonucleotide + Phosphate + Diphosphate in the cytosol. Nicotinic acid mononucleotide pyrophosphorylase (EC 6.3.4.21), encoded by WP_017978277.1.
- ATP + Deamino-NAD+ + Ammonium => AMP + H+ + NAD+ + Diphosphate in the cytosol. NAD synthase (nh3) (EC 6.3.1.5), no gene assigned.
- ATP + N Ribosylnicotinamide C11H15N2O5 => ADP + H+ + NMN in the cytosol. Ribosylnicotinamide kinase (EC 2.7.1.22), encoded by WP_017979456.1 or WP_062126649.1.
- S-Adenosyl-L-methionine + NADPH + L-Tyrosine => P-Cresol + 5'-Deoxyadenosine + Dehydroglycine + H+ + L-Methionine + NADP+ in the cytosol. Tyrosine lyase (EC 4.1.99.19), encoded by WP_017977646.1.
- Coproporphyrinogen III + 2 H+ + O2 => 2 CO2 + 2 H2O + Protoporphyrinogen IX in the cytosol. Coproporphyrinogen oxidase (O2 required) (EC 1.3.3.3), encoded by WP_017977510.1.
- 1.5 O2 + Protoporphyrinogen IX => 3 H2O + Protoporphyrin in the cytosol. Protoporphyrinogen oxidase (aerobic) (EC 1.3.3.4), encoded by WP_017980515.1.
- 2 S-Adenosyl-L-methionine + Coproporphyrinogen III => 2 CO2 + 2 5'-Deoxyadenosine + 2 L-Methionine + Protoporphyrinogen IX in the cytosol. Oxygen Independent coproporphyrinogen-III oxidase (EC 1.3.99.22), encoded by WP_017978502.1 or WP_017980026.1.
- L-Glutamate 1-semialdehyde <=> 5-Amino-4-oxopentanoate in the cytosol. Glutamate-1-semialdehyde aminotransferase (EC 5.4.3.8), no gene assigned.
- 2 5-Amino-4-oxopentanoate => H+ + 2 H2O + Porphobilinogen in the cytosol. Porphobilinogen synthase (EC 4.2.1.24), encoded by WP_017978941.1.
- H2O + 4 Porphobilinogen => Hydroxymethylbilane + 4 Ammonium in the cytosol. Hydroxymethylbilane synthase (EC 4.3.1.8), encoded by WP_017980356.1.
- Hydroxymethylbilane => H2O + Uroporphyrinogen III in the cytosol. Uroporphyrinogen-III synthase (EC 4.2.1.75), no gene assigned.
- 2 S-Adenosyl-L-methionine + Uroporphyrinogen III => 2 S-Adenosyl-L-homocysteine + Dihydrosirohydrochlorin + H+ in the cytosol. Uroporphyrinogen methyltransferase (EC 2.1.1.107), encoded by WP_024310288.1.
- Dihydrosirohydrochlorin + NAD+ => H+ + NADH + Sirohydrochlorin in the cytosol. Sirohydrochlorin dehydrogenase (NAD) (EC 1.3.1.76), encoded by WP_024310288.1.
- 4 H+ + Uroporphyrinogen III => 4 CO2 + Coproporphyrinogen III in the cytosol. Uroporphyrinogen decarboxylase (uroporphyrinogen III) (EC 4.1.1.37), encoded by WP_017980516.1.
- L-Glutamyl-tRNA(Glu) + H+ + NADPH => L-Glutamate 1-semialdehyde + NADP+ + TRNA (Glu) in the cytosol. Glutamyl-tRNA reductase (EC 1.2.1.70), no gene assigned.
- ATP + L-Glutamate + TRNA (Glu) => AMP + L-Glutamyl-tRNA(Glu) + Diphosphate in the cytosol. Glutamyl-tRNA synthetase (EC 6.1.1.24), encoded by WP_017979156.1 or WP_017980460.1.